L-valine biosynthesis in Neomesorhizobium albiziae

Class: Amino-acid biosynthesis. Proteins placed by automatic annotation (unreviewed entries).

Sub-pathway: L-valine from pyruvate
Step 1 of 4: acetolactate synthase (EC 2.2.1.6). Genes: SAMN04488498_101314 (A0A1I3VCU3), SAMN04488498_101315 (A0A1I3VDI8)
  2 pyruvate + H(+) = (2S)-2-acetolactate + CO2 [RHEA:25249]
Step 2 of 4: ketol-acid reductoisomerase (NADP(+)) (EC 1.1.1.86); ketol-acid reductoisomerase [NAD(P)(+)] (EC 1.1.1.383). Genes: ilvC (SAMN04488498_101293, A0A1I3VCN6)
  (2R)-2,3-dihydroxy-3-methylbutanoate + NADP(+) = (2S)-2-acetolactate + NADPH + H(+) [RHEA:22068]
  (2R,3R)-2,3-dihydroxy-3-methylpentanoate + NADP(+) = (S)-2-ethyl-2-hydroxy-3-oxobutanoate + NADPH + H(+) [RHEA:13493]
Step 3 of 4: dihydroxy-acid dehydratase (EC 4.2.1.9). Genes: ilvD (SAMN04488498_11780, A0A1I4DER6)
  (2R)-2,3-dihydroxy-3-methylbutanoate = 3-methyl-2-oxobutanoate + H2O [RHEA:24809]
  (2R,3R)-2,3-dihydroxy-3-methylpentanoate = (S)-3-methyl-2-oxopentanoate + H2O [RHEA:27694]
Step 3 of 4: dihydroxy-acid dehydratase (EC 4.2.1.9). Genes: ilvD (SAMN04488498_105126, A0A1I3YTC8)
  (2R,3R)-2,3-dihydroxy-3-methylpentanoate = (S)-3-methyl-2-oxopentanoate + H2O [RHEA:27694]
  (2R)-2,3-dihydroxy-3-methylbutanoate = 3-methyl-2-oxobutanoate + H2O [RHEA:24809]
Step 4 of 4: branched-chain-amino-acid transaminase (EC 2.6.1.42). Genes: ilvE (SAMN04488498_10691, A0A1I3ZCW4)
  L-leucine + 2-oxoglutarate = 4-methyl-2-oxopentanoate + L-glutamate [RHEA:18321]
  L-isoleucine + 2-oxoglutarate = (S)-3-methyl-2-oxopentanoate + L-glutamate [RHEA:24801]
  L-valine + 2-oxoglutarate = 3-methyl-2-oxobutanoate + L-glutamate [RHEA:24813]
